Pathway: Citrate cycle (TCA cycle) - Alysiella crassa
KEGG pathway acrs00020
Organism: Alysiella crassa (Prokaryotes > Bacteria > Betaproteobacteria > Alysiella)
Derived from the reference map by orthology, which does not show that the pathway is active here.
Class: Metabolism > Carbohydrate metabolism

## Citrate cycle, second carbon oxidation, 2-oxoglutarate => oxaloacetate (module M00011, partly present)
1) 2-Oxoglutarate + Enzyme N6-(lipoyl)lysine => [Dihydrolipoyllysine-residue succinyltransferase] S-succinyldihydrolipoyllysine. Reaction R00621 then R03316 or R01700. No gene is listed for this step.
2) [Dihydrolipoyllysine-residue succinyltransferase] S-succinyldihydrolipoyllysine <=> Succinyl-CoA + Enzyme N6-(dihydrolipoyl)lysine. Succinyl-CoA + Enzyme N6-(dihydrolipoyl)lysine <=> CoA + [Dihydrolipoyllysine-residue succinyltransferase] S-succinyldihydrolipoyllysine (R02570, EC 2.3.1.61). Catalysed by 2-oxoglutarate dehydrogenase E2 component (dihydrolipoamide succinyltransferase): odhB (LVJ80_07860).
3) Enzyme N6-(dihydrolipoyl)lysine <=> Enzyme N6-(lipoyl)lysine. Reaction R07618. No gene is listed for this step.
4) Succinyl-CoA <=> Succinate. Succinyl-CoA + Acetate <=> Acetyl-CoA + Succinate (R10343, EC 2.8.3.18). Catalysed by succinyl-CoA:acetate CoA-transferase: LVJ80_11185.
5) Succinate <=> Fumarate. Quinone + Succinate <=> Hydroquinone + Fumarate (R02164, EC 1.3.5.1). Catalysed by succinate dehydrogenase iron-sulfur subunit: LVJ80_07880; succinate dehydrogenase cytochrome b subunit: sdhC (LVJ80_07895); succinate dehydrogenase membrane anchor subunit: sdhD (LVJ80_07890).
6) Fumarate <=> (S)-Malate. (S)-Malate <=> Fumarate + H2O (R01082, EC 4.2.1.2). Catalysed by fumarate hydratase, class I: LVJ80_01055.
7) (S)-Malate => Oxaloacetate. (S)-Malate + Quinone <=> Oxaloacetate + Hydroquinone (R00361, EC 1.1.5.4). Catalysed by malate dehydrogenase (quinone): mqo (LVJ80_10940).

## Modules complete in this genome
- Citrate cycle, first carbon oxidation, oxaloacetate => 2-oxoglutarate (M00010)
- Methylcitrate cycle (M00982)
